L-serine biosynthesis in Bradyrhizobium daqingense

Class: Amino-acid biosynthesis. Proteins placed by automatic annotation (unreviewed entries).

Sub-pathway: L-serine from 3-phospho-D-glycerate
Step 1 of 3: phosphoglycerate dehydrogenase (EC 1.1.1.95); 2-oxoglutarate reductase (EC 1.1.1.399). Genes: IQ17_05579 (A0A562KU97), IQ17_03213 (A0A562LDJ2)
  (2R)-3-phosphoglycerate + NAD(+) = 3-phosphooxypyruvate + NADH + H(+) [RHEA:12641]
  (R)-2-hydroxyglutarate + NAD(+) = 2-oxoglutarate + NADH + H(+) [RHEA:49612]
Step 2 of 3: phosphoserine transaminase (EC 2.6.1.52). Genes: IQ17_03214 (A0A562LDI2)
  O-phospho-L-serine + 2-oxoglutarate = 3-phosphooxypyruvate + L-glutamate [RHEA:14329]
Step 3 of 3: phosphoserine phosphatase (EC 3.1.3.3). Genes: IQ17_03846 (A0A562L8L9)
  O-phospho-L-serine + H2O = L-serine + phosphate [RHEA:21208]
  O-phospho-D-serine + H2O = D-serine + phosphate [RHEA:24873]
